UDP-L-arabinose biosynthesis and transport

Organism: Corchorus olitorius
Source: Plant Reactome R-COL-1119574; GO: UDP-L-arabinose biosynthetic process (GO:0033358)

Inferred computationally, by protein orthology, from the curated rice pathway; names of forms and residue numbers follow that pathway's proteins.

Part of: Carbohydrate metabolism

Steps (the source gives no order; links and order are inferred where one step's product is used by another):

1. UDP-D-glucuronate + H+ -->UDP-D-xylose + CO2
H+ + UDP-GlcA => UDP-Xyl + CO2
Location: Golgi lumen
Catalyst: A0A1R3J631, UDP-D-apiose synthase activity
Where:
  UDP-GlcA = UDP-alpha-D-glucuronate(3-)
  UDP-Xyl = UDP-alpha-D-xylose(2-)
Followed by: step 2

2. UDP-Xyl->UDP-L-arabinopyranose
UDP-Xyl => UDP-beta-L-arabinopyranose
Location: Golgi lumen
Followed by: step 3

3. UDP-L-arabinopyranose->UDP-Xyl
UDP-beta-L-arabinopyranose => UDP-Xyl
Location: Golgi lumen
Catalyst: A0A1R3HTM4 [Golgi membrane], UDP-arabinose 4-epimerase activity (EC 5.1.3.5)
Followed by: step 2

4. UDP-L-arabinose--->UDP-arabinofuranose
UDP-beta-L-arabinopyranose => UDP-beta-L-arabinofuranose
Location: cytosol
Followed by: step 5

5. UDP-arabinofuranose->UDP-L-arabinose
UDP-beta-L-arabinofuranose => UDP-beta-L-arabinopyranose
Location: cytosol
Catalyst: UAM [Golgi membrane], UDP-arabinopyranose mutase activity (EC 5.4.99.30)
Where:
  UAM = complex of 2 Homologues of UAM1/RGP1, A0A1R3KLR6
  Homologues of UAM1/RGP1 = any of A0A1R3HNQ9, A0A1R3L4T6, A0A1R3IBE6
Followed by: step 4

6. UDP-glucose + 2 NAD+ + H2O -->UDP-glucuronate + 2 NADH + 2 H+
UDP-Glc + 2 NAD+ + H2O => UDP-GlcA + 2 H+ + 2 NADH
Location: cytosol
Catalyst: Homologues of UDP-glucose 6-dehydrogenase (LOC_OS12G25690.1), UDP-glucose 6-dehydrogenase activity (EC 1.1.1.22)
Where:
  UDP-Glc = UDP-alpha-D-glucose(2-)
  Homologues of UDP-glucose 6-dehydrogenase (LOC_OS12G25690.1) = any of A0A1R3HNN0, A0A1R3INH8, A0A1R3KKA8, A0A1R3ITK2

Participating genes (10): A0A1R3HNN0, A0A1R3HNQ9, A0A1R3HTM4, A0A1R3IBE6, A0A1R3INH8, A0A1R3ITK2, A0A1R3J631, A0A1R3KKA8, A0A1R3KLR6, A0A1R3L4T6